Lipopolysaccharide biosynthesis in Marinicella litoralis

Class: Bacterial outer membrane biogenesis. Proteins placed by automatic annotation (unreviewed entries).

Member: 3-deoxy-8-phosphooctulonate synthase (EC 2.5.1.55). Genes: kdsA (C8D91_0242, A0A4V3DIS2)
  D-arabinose 5-phosphate + phosphoenolpyruvate + H2O = 3-deoxy-alpha-D-manno-2-octulosonate-8-phosphate + phosphate [RHEA:14053]
